Organism: Triticum dicoccoides
Source: MapMan bin assignment (PLAZA 5.0)

Genes assigned to this bin (2):
- LOC119294812 (serine/threonine-protein kinase GRIK1-like)
- TRIDC1BG074120

MapMan bin: Multi-process regulation > SnRK1-kinase regulatory system > SnRK1-activating protein kinase (GRIK)
Identifier: 27.3.2
Parent bin: Multi-process regulation > SnRK1-kinase regulatory system
